Pathway: Quorum sensing - Rhodobiaceae bacterium SMS8
KEGG pathway rbs02024
Organism: Rhodobiaceae bacterium SMS8 (Prokaryotes > Bacteria > Alphaproteobacteria > unclassified Rhodobiaceae)
Projected from a reference pathway through KEGG orthologs, so not all of it need apply to this organism.
Only part of this genome's gene assignments is listed here.
Class: Cellular Processes > Cellular community - prokaryotes

Interactions and regulation (reference wiring, genes placed by orthology):
- Key: -> activation, -| inhibition, => induced expression, =| repressed expression, --- binding, -+- dissociation, ..> indirect effect, -/- lost interaction, ... state change.
- crp => zur

Genes:
- aroH (RHODOSMS8_00611): 3-deoxy-7-phosphoheptulonate synthase [K01626; EC 2.5.1.54]
- trpE (RHODOSMS8_00905): anthranilate synthase component I [K01657; EC 4.1.3.27]
- trpG (RHODOSMS8_00903): anthranilate synthase component II [K01658; EC 4.1.3.27]
- RHODOSMS8_03706: long-chain-fatty-acid--CoA ligase FadD13 [K01897; EC 6.2.1.3]
- lptB (RHODOSMS8_02341): lipopolysaccharide export system ATP-binding protein LptB [K01995]
- livF (RHODOSMS8_02340): high-affinity branched-chain amino acid transport ATP-binding protein LivF [K01996]
- livH (RHODOSMS8_02343): high-affinity branched-chain amino acid transport system permease protein LivH [K01997]
- RHODOSMS8_02342: leucine/isoleucine/valine transporter permease subunit [K01998]
- braC (RHODOSMS8_02344): leucine-, isoleucine-, valine-, threonine-, and alanine-binding protein [K01999]
- appA (RHODOSMS8_01019): oligopeptide-binding protein AppA [K02035]
- secB (RHODOSMS8_03121): preprotein translocase subunit SecB [K03071]
- secG (RHODOSMS8_00910): preprotein translocase subunit SecG [K03075]
- ffh (RHODOSMS8_02880): signal recognition particle subunit SRP54 [K03106; EC 3.6.5.4]
- ftsY (RHODOSMS8_02887): fused signal recognition particle receptor [K03110]
- yidC (RHODOSMS8_03592): YidC/Oxa1 family membrane protein insertase [K03217]
- hfq (RHODOSMS8_00947): host factor-I protein [K03666]
- zur (RHODOSMS8_02274): Fur family transcriptional regulator, zinc uptake regulator [K09823]
- crp (RHODOSMS8_01002): CRP-like cAMP-activated global transcriptional regulator [K10914]
- ribD (RHODOSMS8_01226): diaminohydroxyphosphoribosylaminopyrimidine deaminase / 5-amino-6-(5-phosphoribosylamino)uracil reductase [K11752; EC 3.5.4.26, 1.1.1.193]
- attM (RHODOSMS8_01313): N-acyl homoserine lactone hydrolase [K13075; EC 3.1.1.81]
